Peptidoglycan biosynthesis - Phytohabitans suffuscus
KEGG pathway psuu00550
Organism: Phytohabitans suffuscus (Prokaryotes > Bacteria > Actinomycetota > Phytohabitans)
Projected from a reference pathway through KEGG orthologs, so not all of it need apply to this organism.
Class: Metabolism > Glycan biosynthesis and metabolism

[Reactions]
UDP-N-acetyl-alpha-D-glucosamine => UDP-N-acetyl-3-(1-carboxyvinyl)-D-glucosamine. Phosphoenolpyruvate + UDP-N-acetyl-alpha-D-glucosamine <=> UDP-N-acetyl-3-(1-carboxyvinyl)-D-glucosamine + Orthophosphate (R00660, EC 2.5.1.7). Catalysed by UDP-N-acetylglucosamine 1-carboxyvinyltransferase: murA_1 (Psuf_013220), murA_2 (Psuf_019540).
UDP-N-acetyl-3-(1-carboxyvinyl)-D-glucosamine => UDP-N-acetylmuramate. UDP-N-acetylmuramate + NAD+ <=> UDP-N-acetyl-3-(1-carboxyvinyl)-D-glucosamine + NADH + H+ (R03191, EC 1.3.1.98). Catalysed by UDP-N-acetylmuramate dehydrogenase: murB (Psuf_027850).
UDP-N-acetylmuramate => UDP-N-acetylmuramoyl-L-alanine. ATP + UDP-N-acetylmuramate + L-Alanine <=> ADP + Orthophosphate + UDP-N-acetylmuramoyl-L-alanine (R03193, EC 6.3.2.8). Catalysed by UDP-N-acetylmuramate--alanine ligase: murC (Psuf_056840).
UDP-N-acetylmuramoyl-L-alanyl-gamma-D-glutamyl-L-lysine + D-Alanyl-D-alanine => UDPMurNAc(oyl-L-Ala-D-gamma-Glu-L-Lys-D-Ala-D-Ala). ATP + UDP-N-acetylmuramoyl-L-alanyl-gamma-D-glutamyl-L-lysine + D-Alanyl-D-alanine <=> ADP + Orthophosphate + UDPMurNAc(oyl-L-Ala-D-gamma-Glu-L-Lys-D-Ala-D-Ala) (R04573, EC 6.3.2.10). Catalysed by UDP-N-acetylmuramoyl-tripeptide--D-alanyl-D-alanine ligase: murF (Psuf_056800).
UDPMurNAc(oyl-L-Ala-D-gamma-Glu-L-Lys-D-Ala-D-Ala) + di-trans,poly-cis-Undecaprenyl phosphate => MurAc(oyl-L-Ala-D-gamma-Glu-L-Lys-D-Ala-D-Ala)-diphospho-undecaprenol. UDPMurNAc(oyl-L-Ala-D-gamma-Glu-L-Lys-D-Ala-D-Ala) + di-trans,poly-cis-Undecaprenyl phosphate <=> UMP + MurAc(oyl-L-Ala-D-gamma-Glu-L-Lys-D-Ala-D-Ala)-diphospho-undecaprenol (R05629, EC 2.7.8.13). Catalysed by phospho-N-acetylmuramoyl-pentapeptide-transferase: mraY (Psuf_056810).
MurAc(oyl-L-Ala-D-gamma-Glu-L-Lys-D-Ala-D-Ala)-diphospho-undecaprenol => Undecaprenyl-diphospho-N-acetylmuramoyl-(N-acetylglucosamine)-L-alanyl-gamma-D-glutamyl-L-lysyl-D-alanyl-D-alanine. MurAc(oyl-L-Ala-D-gamma-Glu-L-Lys-D-Ala-D-Ala)-diphospho-undecaprenol + UDP-N-acetyl-alpha-D-glucosamine <=> Undecaprenyl-diphospho-N-acetylmuramoyl-(N-acetylglucosamine)-L-alanyl-gamma-D-glutamyl-L-lysyl-D-alanyl-D-alanine + UDP (R05662, EC 2.4.1.227). Catalysed by UDP-N-acetylglucosamine--N-acetylmuramyl-(pentapeptide) pyrophosphoryl-undecaprenol N-acetylglucosamine transferase: murG_2 (Psuf_056830), murG_1 (Psuf_003150).
Undecaprenyl-diphospho-N-acetylmuramoyl-(N-acetylglucosamine)-L-alanyl-gamma-D-glutamyl-L-lysyl-D-alanyl-D-alanine => Undecaprenyl-diphospho-N-acetylmuramoyl-(N-acetylglucosamine)-L-alanyl-D-isoglutaminyl-L-lysyl-D-alanyl-D-alanine. ATP + Undecaprenyl-diphospho-N-acetylmuramoyl-(N-acetylglucosamine)-L-alanyl-gamma-D-glutamyl-L-lysyl-D-alanyl-D-alanine + Ammonia <=> ADP + Orthophosphate + Undecaprenyl-diphospho-N-acetylmuramoyl-(N-acetylglucosamine)-L-alanyl-D-isoglutaminyl-L-lysyl-D-alanyl-D-alanine (R05030, EC 6.3.5.13). Catalysed by lipid II isoglutaminyl synthase (glutamine-hydrolysing): Psuf_056720; lipid II isoglutaminyl synthase (glutamine-hydrolysing): Psuf_056730.
UDP-N-acetylmuramoyl-L-alanyl-D-glutamate => UDP-N-acetylmuramoyl-L-alanyl-gamma-D-glutamyl-meso-2,6-diaminopimelate. ATP + UDP-N-acetylmuramoyl-L-alanyl-D-glutamate + meso-2,6-Diaminoheptanedioate <=> ADP + Orthophosphate + UDP-N-acetylmuramoyl-L-alanyl-gamma-D-glutamyl-meso-2,6-diaminopimelate (R02788, EC 6.3.2.13). Catalysed by UDP-N-acetylmuramoyl-L-alanyl-D-glutamate--2,6-diaminopimelate ligase: murE (Psuf_056790).
UDP-N-acetylmuramoyl-L-alanyl-gamma-D-glutamyl-meso-2,6-diaminopimelate + D-Alanyl-D-alanine => UDP-N-acetylmuramoyl-L-alanyl-D-glutamyl-6-carboxy-L-lysyl-D-alanyl-D-alanine. ATP + UDP-N-acetylmuramoyl-L-alanyl-gamma-D-glutamyl-meso-2,6-diaminopimelate + D-Alanyl-D-alanine <=> ADP + Orthophosphate + UDP-N-acetylmuramoyl-L-alanyl-D-glutamyl-6-carboxy-L-lysyl-D-alanyl-D-alanine (R04617, EC 6.3.2.10). Catalysed by UDP-N-acetylmuramoyl-tripeptide--D-alanyl-D-alanine ligase: murF.
UDP-N-acetylmuramoyl-L-alanyl-D-glutamyl-6-carboxy-L-lysyl-D-alanyl-D-alanine + di-trans,poly-cis-Undecaprenyl phosphate => Undecaprenyl-diphospho-N-acetylmuramoyl-L-alanyl-D-glutamyl-meso-2,6-diaminopimeloyl-D-alanyl-D-alanine. UDP-N-acetylmuramoyl-L-alanyl-D-glutamyl-6-carboxy-L-lysyl-D-alanyl-D-alanine + di-trans,poly-cis-Undecaprenyl phosphate <=> UMP + Undecaprenyl-diphospho-N-acetylmuramoyl-L-alanyl-D-glutamyl-meso-2,6-diaminopimeloyl-D-alanyl-D-alanine (R05630, EC 2.7.8.13). Catalysed by phospho-N-acetylmuramoyl-pentapeptide-transferase: mraY.
Undecaprenyl-diphospho-N-acetylmuramoyl-L-alanyl-D-glutamyl-meso-2,6-diaminopimeloyl-D-alanyl-D-alanine => Undecaprenyl-diphospho-N-acetylmuramoyl-(N-acetylglucosamine)-L-alanyl-D-glutamyl-meso-2,6-diaminopimeloyl-D-alanyl-D-alanine. Undecaprenyl-diphospho-N-acetylmuramoyl-L-alanyl-D-glutamyl-meso-2,6-diaminopimeloyl-D-alanyl-D-alanine + UDP-N-acetyl-alpha-D-glucosamine <=> Undecaprenyl-diphospho-N-acetylmuramoyl-(N-acetylglucosamine)-L-alanyl-D-glutamyl-meso-2,6-diaminopimeloyl-D-alanyl-D-alanine + UDP (R05032, EC 2.4.1.227). Catalysed by UDP-N-acetylglucosamine--N-acetylmuramyl-(pentapeptide) pyrophosphoryl-undecaprenol N-acetylglucosamine transferase: murG_2, murG_1.
UDP-N-acetylmuramoyl-L-alanine => UDP-N-acetyl-alpha-D-muramoyl-L-alanyl-L-glutamate. ATP + UDP-N-acetylmuramoyl-L-alanine + L-Glutamate <=> ADP + Orthophosphate + UDP-N-acetyl-alpha-D-muramoyl-L-alanyl-L-glutamate (R12272, EC 6.3.2.53). Catalysed by UDP-N-acetylmuramoyl-L-alanine---L-glutamate ligase: murD (Psuf_006650).
UDP-N-acetyl-alpha-D-muramoyl-L-alanyl-L-glutamate => UDP-N-acetylmuramoyl-L-alanyl-D-glutamate. ATP + UDP-N-acetyl-alpha-D-muramoyl-L-alanyl-L-glutamate + H2O <=> AMP + Diphosphate + UDP-N-acetylmuramoyl-L-alanyl-D-glutamate (R12271, EC 5.1.1.23). Catalysed by UDP-N-acetyl-alpha-D-muramoyl-L-alanyl-L-glutamate epimerase: Psuf_006660.
UDP-N-acetyl-3-(1-carboxyvinyl)-D-glucosamine => UDP-N-acetylmuramate. UDP-N-acetylmuramate + NADP+ <=> UDP-N-acetyl-3-(1-carboxyvinyl)-D-glucosamine + NADPH + H+ (R03192, EC 1.3.1.98). Catalysed by UDP-N-acetylmuramate dehydrogenase: murB.
D-Alanine <=> D-Alanyl-D-alanine. ATP + 2 D-Alanine <=> ADP + Orthophosphate + D-Alanyl-D-alanine (R01150, EC 6.3.2.4). Catalysed by D-alanine-D-alanine ligase: ddlA_2 (Psuf_032470), ddlA_3 (Psuf_048530), ddlA_1 (Psuf_003160).
di-trans,poly-cis-Undecaprenyl diphosphate => di-trans,poly-cis-Undecaprenyl phosphate. di-trans,poly-cis-Undecaprenyl diphosphate + H2O <=> di-trans,poly-cis-Undecaprenyl phosphate + Orthophosphate (R05627, EC 3.6.1.27). Catalysed by undecaprenyl-diphosphatase: uppP (Psuf_077840).

[Other genes on the map]
Psuf_056780: cell division protein [K03587; EC 3.4.16.4]
pbpA (Psuf_031910): penicillin-binding protein A [K05364]
Psuf_089380: hypothetical protein [K07258; EC 3.4.16.4]
Psuf_029830: hypothetical protein [K07259; EC 3.4.16.4, 3.4.21.-]
